UDP-alpha-D-xylose biosynthesis in Dictyobacter vulcani

Class: Nucleotide-sugar biosynthesis. Proteins placed by automatic annotation (unreviewed entries).

Other members. Genes: rfbB (KDW_08780, A0A5J4KNE4)
